Organism: Pontiella desulfatans. Proteins placed by automatic annotation (unreviewed entries).

Sub-pathway: sirohydrochlorin from precorrin-2
Step 1 of 1: precorrin-2 dehydrogenase (EC 1.3.1.76); glutamyl-tRNA reductase (EC 1.2.1.70). Genes: hemA (PDESU_05330, A0A6C2U9G4)
  precorrin-2 + NAD(+) = sirohydrochlorin + NADH + 2 H(+) [RHEA:15613]
  (S)-4-amino-5-oxopentanoate + tRNA(Glu) + NADP(+) = L-glutamyl-tRNA(Glu) + NADPH + H(+) [RHEA:12344]

Pathway: siroheme biosynthesis (porphyrin-containing compound metabolism) in Pontiella desulfatans.
